Organism: Aquilegia coerulea
Source: PlantRegMap
Method: promoter scan with the factor's binding motif, no further support

Genes with the motif in their promoter (378):
Aqcoe0008s0003 Aqcoe0009s0010 Aqcoe0139s0004 Aqcoe1G013100 Aqcoe1G014000 Aqcoe1G040100 Aqcoe1G054800 Aqcoe1G058100 Aqcoe1G069900 Aqcoe1G070700 Aqcoe1G089500 Aqcoe1G089600 Aqcoe1G111400 Aqcoe1G113500 Aqcoe1G114400 Aqcoe1G131400 Aqcoe1G144700 Aqcoe1G157200 Aqcoe1G168100 Aqcoe1G168200 Aqcoe1G195200 Aqcoe1G207700 Aqcoe1G212400 Aqcoe1G230700 Aqcoe1G230800
Aqcoe1G232400 Aqcoe1G235500 Aqcoe1G239500 Aqcoe1G242300 Aqcoe1G243100 Aqcoe1G251800 Aqcoe1G260000 Aqcoe1G261000 Aqcoe1G275300 Aqcoe1G278400 Aqcoe1G306300 Aqcoe1G329000 Aqcoe1G330400 Aqcoe1G341000 Aqcoe1G341100 Aqcoe1G341200 Aqcoe1G386900 Aqcoe1G398900 Aqcoe1G399000 Aqcoe1G400600 Aqcoe1G407400 Aqcoe1G418600 Aqcoe1G431300 Aqcoe1G438800 Aqcoe1G443100
Aqcoe1G444000 Aqcoe1G453500 Aqcoe1G456800 Aqcoe1G456900 Aqcoe1G463100 Aqcoe1G464900 Aqcoe1G488200 Aqcoe1G499400 Aqcoe2G001300 Aqcoe2G006000 Aqcoe2G016200 Aqcoe2G020100 Aqcoe2G021800 Aqcoe2G026600 Aqcoe2G031200 Aqcoe2G033200 Aqcoe2G043300 Aqcoe2G052900 Aqcoe2G062800 Aqcoe2G073100 Aqcoe2G078200 Aqcoe2G082500 Aqcoe2G085200 Aqcoe2G093100 Aqcoe2G093600
Aqcoe2G099700 Aqcoe2G108800 Aqcoe2G109000 Aqcoe2G109800 Aqcoe2G124500 Aqcoe2G126700 Aqcoe2G137000 Aqcoe2G142400 Aqcoe2G142500 Aqcoe2G144700 Aqcoe2G157300 Aqcoe2G165700 Aqcoe2G169900 Aqcoe2G204300 Aqcoe2G215600 Aqcoe2G234900 Aqcoe2G238700 Aqcoe2G238800 Aqcoe2G242000 Aqcoe2G252500 Aqcoe2G254000 Aqcoe2G266600 Aqcoe2G270300 Aqcoe2G272000 Aqcoe2G273600
Aqcoe2G276800 Aqcoe2G280400 Aqcoe2G297800 Aqcoe2G298300 Aqcoe2G299700 Aqcoe2G302500 Aqcoe2G323900 Aqcoe2G338200 Aqcoe2G346600 Aqcoe2G356600 Aqcoe2G356700 Aqcoe2G362200 Aqcoe2G381900 Aqcoe2G383000 Aqcoe2G386400 Aqcoe2G387400 Aqcoe2G398700 Aqcoe2G409500 Aqcoe2G423900 Aqcoe2G432000 Aqcoe3G022300 Aqcoe3G024000 Aqcoe3G031200 Aqcoe3G042700 Aqcoe3G051600
Aqcoe3G072800 Aqcoe3G072900 Aqcoe3G088600 Aqcoe3G089700 Aqcoe3G091500 Aqcoe3G103000 Aqcoe3G104200 Aqcoe3G106100 Aqcoe3G119900 Aqcoe3G129100 Aqcoe3G130100 Aqcoe3G131300 Aqcoe3G135400 Aqcoe3G149800 Aqcoe3G158900 Aqcoe3G159300 Aqcoe3G178400 Aqcoe3G179800 Aqcoe3G183400 Aqcoe3G187300 Aqcoe3G193900 Aqcoe3G197400 Aqcoe3G199800 Aqcoe3G214700 Aqcoe3G214900
Aqcoe3G219600 Aqcoe3G233100 Aqcoe3G236000 Aqcoe3G258800 Aqcoe3G259000 Aqcoe3G296900 Aqcoe3G321500 Aqcoe3G345800 Aqcoe3G352000 Aqcoe3G355200 Aqcoe3G365000 Aqcoe3G373000 Aqcoe3G377400 Aqcoe3G378300 Aqcoe3G383900 Aqcoe3G384000 Aqcoe3G392800 Aqcoe3G394500 Aqcoe3G394900 Aqcoe3G401800 Aqcoe3G422600 Aqcoe3G427400 Aqcoe3G433600 Aqcoe4G003400 Aqcoe4G005700
Aqcoe4G006200 Aqcoe4G006300 Aqcoe4G006500 Aqcoe4G015600 Aqcoe4G026600 Aqcoe4G028400 Aqcoe4G061200 Aqcoe4G067800 Aqcoe4G076900 Aqcoe4G095500 Aqcoe4G099100 Aqcoe4G099200 Aqcoe4G101000 Aqcoe4G102200 Aqcoe4G109600 Aqcoe4G109900 Aqcoe4G116400 Aqcoe4G126000 Aqcoe4G134000 Aqcoe4G144800 Aqcoe4G156800 Aqcoe4G184400 Aqcoe4G186700 Aqcoe4G188700 Aqcoe4G198500
Aqcoe4G200200 Aqcoe4G213700 Aqcoe4G214500 Aqcoe4G215000 Aqcoe4G241900 Aqcoe4G269800 Aqcoe4G270800 Aqcoe4G270900 Aqcoe4G271400 Aqcoe4G273300 Aqcoe4G299500 Aqcoe4G312500 Aqcoe5G004700 Aqcoe5G020500 Aqcoe5G021500 Aqcoe5G029900 Aqcoe5G030000 Aqcoe5G033500 Aqcoe5G039700 Aqcoe5G040800 Aqcoe5G044100 Aqcoe5G044200 Aqcoe5G046300 Aqcoe5G051400 Aqcoe5G055400
Aqcoe5G056000 Aqcoe5G064700 Aqcoe5G067700 Aqcoe5G084900 Aqcoe5G100000 Aqcoe5G148900 Aqcoe5G156100 Aqcoe5G164900 Aqcoe5G174600 Aqcoe5G174700 Aqcoe5G175200 Aqcoe5G180300 Aqcoe5G184800 Aqcoe5G185800 Aqcoe5G185900 Aqcoe5G188000 Aqcoe5G191000 Aqcoe5G199400 Aqcoe5G201200 Aqcoe5G208900 Aqcoe5G211000 Aqcoe5G212700 Aqcoe5G216500 Aqcoe5G226200 Aqcoe5G231000
Aqcoe5G242600 Aqcoe5G264000 Aqcoe5G264100 Aqcoe5G303500 Aqcoe5G314400 Aqcoe5G330600 Aqcoe5G330800 Aqcoe5G337800 Aqcoe5G345700 Aqcoe5G350300 Aqcoe5G350500 Aqcoe5G356600 Aqcoe5G357000 Aqcoe5G359500 Aqcoe5G364500 Aqcoe5G379200 Aqcoe5G380300 Aqcoe5G380400 Aqcoe5G388800 Aqcoe5G395900 Aqcoe5G417600 Aqcoe6G004000 Aqcoe6G009800 Aqcoe6G011600 Aqcoe6G011700
Aqcoe6G013300 Aqcoe6G025700 Aqcoe6G025900 Aqcoe6G026000 Aqcoe6G026800 Aqcoe6G064000 Aqcoe6G080500 Aqcoe6G087600 Aqcoe6G094000 Aqcoe6G104500 Aqcoe6G104600 Aqcoe6G117200 Aqcoe6G118000 Aqcoe6G125900 Aqcoe6G129800 Aqcoe6G150900 Aqcoe6G156700 Aqcoe6G156800 Aqcoe6G166000 Aqcoe6G167600 Aqcoe6G172300 Aqcoe6G196300 Aqcoe6G206700 Aqcoe6G218300 Aqcoe6G218700
Aqcoe6G220700 Aqcoe6G229900 Aqcoe6G234800 Aqcoe6G241200 Aqcoe6G243200 Aqcoe6G254600 Aqcoe6G272200 Aqcoe6G274100 Aqcoe6G278300 Aqcoe6G278500 Aqcoe6G279500 Aqcoe6G280400 Aqcoe7G002300 Aqcoe7G002500 Aqcoe7G017300 Aqcoe7G022600 Aqcoe7G030400 Aqcoe7G032500 Aqcoe7G032600 Aqcoe7G035800 Aqcoe7G042500 Aqcoe7G042800 Aqcoe7G068000 Aqcoe7G074600 Aqcoe7G077700
Aqcoe7G078500 Aqcoe7G078900 Aqcoe7G089200 Aqcoe7G091800 Aqcoe7G097700 Aqcoe7G111600 Aqcoe7G113500 Aqcoe7G131900 Aqcoe7G138300 Aqcoe7G139800 Aqcoe7G142500 Aqcoe7G149200 Aqcoe7G164600 Aqcoe7G174400 Aqcoe7G181300 Aqcoe7G183200 Aqcoe7G189200 Aqcoe7G191800 Aqcoe7G196500 Aqcoe7G202800 Aqcoe7G211500 Aqcoe7G213600 Aqcoe7G213700 Aqcoe7G222000 Aqcoe7G237300
Aqcoe7G242500 Aqcoe7G248700 Aqcoe7G271500 Aqcoe7G284100 Aqcoe7G289200 Aqcoe7G289400 Aqcoe7G321700 Aqcoe7G324100 Aqcoe7G332900 Aqcoe7G343200 Aqcoe7G346900 Aqcoe7G347200 Aqcoe7G353600 Aqcoe7G361600 Aqcoe7G365600 Aqcoe7G365700 Aqcoe7G376200 Aqcoe7G380300 Aqcoe7G385500 Aqcoe7G386700 Aqcoe7G395500 Aqcoe7G397400 Aqcoe7G401500 Aqcoe7G411500 Aqcoe7G413900
Aqcoe7G431600 Aqcoe7G432400 Aqcoe7G432500

Regulon: Aqcoe4G090300 targets
